Carnitine metabolism in Streptomyces diacarni

Class: Amine and polyamine metabolism. Proteins placed by automatic annotation (unreviewed entries).

Member: carnitine 3-dehydrogenase (EC 1.1.1.108). Genes: DTL70_21530 (A0A367ERV8)
  carnitine + NAD(+) = 3-dehydrocarnitine + NADH + H(+) [RHEA:19265]
